Organism: Equus caballus

Ligands in cell-cell communication lists:
- SEMA3D: listed by ConnectomeDB2025; inferred from the human pair; PMID 38628398
- SEMA3E: listed by ConnectomeDB2025; inferred from the human pair; PMID 38628398
- SEMA4A: listed by ConnectomeDB2025; inferred from the human pair; PMID 20043131
- SEMA5A: listed by ConnectomeDB2025; inferred from the human pair; PMID 15218527

Receptor: PLXNB3